luteolinidin 5-O-glucoside biosynthesis

Organism: Zea mays CML52
Source: MaizeGDB_E2P2_CML52 E2P2 pathway table (computationally predicted pathway/genome database)

Reaction steps:
1. (2S)-eriodictyol + NADPH + 2 H+ => luteoforol + NADP+ (EC 1.1.1.234; RXN-14422)
   enzyme: flavanone 4-reductase, encoded by Zm00019ab114070, Zm00019ab187110, Zm00019ab187120, Zm00019ab189140, Zm00019ab247150, Zm00019ab247160, Zm00019ab387330, Zm00019ab417630, Zm00019ab417640, Zm00019ab417650
2. luteoforol + dioxygen + 2-oxoglutarate + H+ => luteolinidin + succinate + CO2 + 2 H2O (EC 1.14.20.-; RXN-14423)
   no enzyme is linked to this step in the database
3. UDP-α-D-glucose + luteolinidin => luteolinidin 5-O-glucoside + UDP + 2 H+ (EC 2.4.1.-; RXN-14424)
   no enzyme is linked to this step in the database

Genes (10): Zm00019ab114070, Zm00019ab187110, Zm00019ab187120, Zm00019ab189140, Zm00019ab247150, Zm00019ab247160, Zm00019ab387330, Zm00019ab417630, Zm00019ab417640, Zm00019ab417650

Identifier: PWY-7252
Pathway class: Anthocyanin Biosynthesis
Linked pathways: (2S)-eriodictyol -> luteolin biosynthesis
Expected taxonomic range: Viridiplantae
Expected taxonomic range: Viridiplantae
References: PMID 11402179, 15944692, 16832053, 12667486, 20458497

Summary (from the reference record of this pathway):
Anthocyanins can be divided in two groups, the common 3-hydroxyanthocyanins which bear a hydroxyl group at the 3-position of the C-ring and the rare 3-deoxyanthocyanidins which are lacking this hydroxyl group. 3-Deoxyanthocyanidins are found mostly in mosses and ferns and have been reported in higher plants especially in the New World angiosperm families Gesneriaceae and Bignoniaceae and some members of the Poaceae such as maize, sorghum and sugarcane. In the highly developed Gesneriaceae species the 3-deoxyanthocyanidins are mostly involved in providing orange-red to scarlet flower colors which have been discussed as attractants for bird pollinators. In addition, they are known to be induced as phytoalexins in response to pathogenic attacks in apple and sorghum [PMID 12667486]. The occurrence of the 3-deoxyanthocyanidins apigeninidin and luteolinidin (this pathway) has been reported from petals of Sinningia cardinalis and silk tissue of maize. Both 3-deoxyanthocyanidins are precursors to the corresponding 5-O-glucosides, i.e. apigeninidin 5-O-glucoside (see apigeninidin 5-O-glucoside biosynthesis) and luteolinidin 5-O-glucoside (this pathway) and the polymerized phlobaphenes in maize [PMID 11402179]. The first committed step of the pathway is the reduction of the respective flavanones forming flavan 4-ols. The structures of the flavan 4-ols have been questioned and a retrodihydrochalcone structure (2,4,4',6-tetrahydroxydihydrochalcone) proposed instead. However, further research is needed to address this question in more detail. Eriodictyol is the flavanone that starts the luteolinidin 5-O-glucoside biosynthesis. The flavanone 4-reductase catalyzing this reaction has been purified and characterized from Sinningia and maize. It could be demonstrated that the enzyme had a dual activity as it also accepted dihydroflavonols, hence acted as dihydroflavonol 4-reductase (DFR)/flavanone 4-reductase (FNR). The formation of 3-deoxyanthocyanins is influenced by the activity of the flavonoid 3-hydroxylase (F3H), an enzyme involved in the formation of 3-hydroxyanthocyanins, which also competes for the available flavanones. Is the F3H inhibited, e.g in prohexadione-calcium treated Malus [PMID 12667486] or naturally absent or suppressed in certain genotypes the flavanone 4-reductase directs the substrate flow towards the 3-deoxyanthocyanin biosynthesis as no flavan-3,4-diols are available for the dihydroflavonol 4-reductase to act on. The specific anthocyanidin synthase activity which converts the flavanones (here luteoforol) to the 3-deoxyanthocyanidins, i.e. luteolinidin has been shown to be expressed in petals of Sinningia but has not yet been purified and characterized. The final step in the pathway is the formation of the 5-O-glucosides which is catalyzed by the 3-deoxyanthocyanin 5-Oglucosyltransferase. This enzyme has been identified and biochemically characterized in petals of Sinningia cardinalis and shown to be very specific for the 3-deoxyanthocyanidins luteolinidin (this pathway) and apigeninidin because it did not accept any other flavonoid substrates (flavonols, flavones, flavanones, 3-hydroxyanthocyanidins) [PMID 20458497]. It has been classified as an UGT88 enzyme, a phylogenetic clade which involves anthocyanidin 5,3-O-glycosyltransferase (see rose anthocyanin biosynthesis I (via cyanidin 5-O-β-D-glucoside)) [PMID 15944692] and chalcone 4'-O-glucosyltransferase (see aurone biosynthesis) [PMID 16832053].
